Glycine, serine and threonine metabolism in unclassified Bacteroides (metagenomic species pangenome msp_0235)
Subsystem of Gut microbiome atlas model msp_0235, a genome-scale metabolic model of unclassified Bacteroides (metagenomic species pangenome msp_0235). It holds 26 reactions.
The model file names no subsystems; reactions are grouped by the subsystem or pathway that their identifiers have in BiGG, VMH, KEGG or MetaCyc, so a group may be only a fragment of its pathway.

- CoA + L-2-Amino-acetoacetate -> Acetyl-CoA + Glycine in the cytosol. Succinyl-CoA:glycine C-succinyl-transferase(decarboxylating) (EC 2.3.1.29, 2.3.1.37), no gene assigned.
- Glyoxalate + L-Serine <-> Glycine + Hydroxypyruvate in the cytosol. L-Serine:glyoxylate aminotransferase (EC 2.6.1.45), no gene assigned.
- Glycine + Acetaldehyde -> L-Threonine in the cytosol. L-Threonine acetaldehyde-lyase (EC 4.1.2.5), no gene assigned.
- L-Threonine -> NH3 + 2-Oxobutyrate in the cytosol. L-threonine ammonia-lyase (EC 4.3.1.19), no gene assigned.
- H2O + Cystathionine <-> NH3 + L-Cysteine + 2-Oxobutyrate in the cytosol. L-Cystathionine Lysteine-lyase (deaminating) (EC 4.4.1.1), no gene assigned.
- H2O + Glycine + 5-10-Methylenetetrahydrofolate <-> L-Serine + Tetrahydrofolate in the cytosol. 5,10-Methylenetetrahydrofolate:glycine hydroxymethyltransferase (EC 2.1.2.1), no gene assigned.
- L-Serine -> NH3 + Pyruvate in the cytosol. L-serine ammonia-lyase (EC 4.2.1.13, 4.3.1.15, 4.3.1.17, 4.3.1.19), no gene assigned.
- Pyruvate + L-Serine <-> L-Alanine + Hydroxypyruvate in the cytosol. L-Serine:pyruvate aminotransferase (EC 2.6.1.51), no gene assigned.
- L-Serine + Indoleglycerol phosphate -> H2O + L-Tryptophan + Glyceraldehyde3-phosphate in the cytosol. L-Serine hydro-lyase (adding indoleglycerol-phosphate) (EC 4.2.1.20), no gene assigned.
- L-Serine + CDP-diacylglycerol -> CMP + H+ + ps_BS in the cytosol. CDPdiacylglycerol:L-serine 3-O-phosphatidyltransferase (EC 2.7.8.8), no gene assigned.
- Tetrahydrofolate + S-Aminomethyldihydrolipoylprotein <-> NH3 + 5-10-Methylenetetrahydrofolate + Dihydrolipolprotein in the cytosol. S-aminomethyldihydrolipoylprotein:(6S)-tetrahydrofolate (EC 2.1.2.10), no gene assigned.
- NAD + Dihydrolipolprotein <-> NADH + H+ + Lipoylprotein in the cytosol. dihydrolipoylprotein:NAD+ oxidoreductase (EC 1.8.1.4), no gene assigned.
- Glycine + H+ + Lipoylprotein -> CO2 + S-Aminomethyldihydrolipoylprotein in the cytosol. glycine:lipoylprotein oxidoreductase (decarboxylating and (EC 1.4.4.2), no gene assigned.
- ATP + L-Aspartate + H+ <-> ADP + 4-Phospho-L-aspartate in the cytosol. ATP:L-aspartate 4-phosphotransferase (EC 2.7.2.4), no gene assigned.
- NADP + Phosphate + L-Aspartate4-semialdehyde <-> NADPH + 4-Phospho-L-aspartate in the cytosol. L-Aspartate-4-semialdehyde:NADP+ oxidoreductase (phosphorylating) (EC 1.2.1.11), no gene assigned.
- H2O + phosphoserine -> Phosphate + L-Serine + H+ in the cytosol. L-O-Phosphoserine phosphohydrolase (EC 3.1.3.3), no gene assigned.
- NADH + H+ + L-2-Amino-acetoacetate -> NAD + L-Threonine in the cytosol. L-Threonine:NAD+ oxidoreductase (EC 1.1.1.103), no gene assigned.
- NADH + H+ + L-Aspartate4-semialdehyde -> NAD + L-Homoserine in the cytosol. L-Homoserine:NAD+ oxidoreductase (EC 1.1.1.3), no gene assigned.
- ATP + L-Homoserine -> ADP + O-Phospho-L-homoserine in the cytosol. ATP:L-homoserine O-phosphotransferase (EC 2.7.1.39), no gene assigned.
- H2O + O-Phospho-L-homoserine -> Phosphate + H+ + L-Threonine in the cytosol. O-Phospho-L-homoserine phospho-lyase (adding water) (EC 4.2.3.1, 4.2.99.2), no gene assigned.
- NADPH + H+ + L-Aspartate4-semialdehyde -> NADP + L-Homoserine in the cytosol. L-Homoserine:NADP+ oxidoreductase (EC 1.1.1.3), no gene assigned.
- L-Allothreonine -> Glycine + Acetaldehyde in the cytosol. L-Allothreonine acetaldehyde-lyase (EC 4.1.2.5), no gene assigned.
- NADH + H+ + 3-Phosphonooxypyruvate -> NAD + 3-Phosphoglycerate in the cytosol. 3-Phospho-D-glycerate:NAD+ 2-oxidoreductase (EC 1.1.1.95), no gene assigned.
- 2-Oxoglutarate + phosphoserine <-> L-Glutamate + 3-Phosphonooxypyruvate in the cytosol. 3-Phosphoserine:2-oxoglutarate aminotransferase (EC 2.6.1.52), no gene assigned.
- L-Glutamate + L-Aspartate4-semialdehyde <-> 2-Oxoglutarate + L-2,4-Diaminobutyrate in the cytosol. L-2,4-diaminobutyrate:2-oxoglutarate 4-aminotransferase (EC 2.6.1.76), no gene assigned.
- H+ + L-2,4-Diaminobutyrate -> CO2 + 1,3-Propanediamine in the cytosol. L-2,4-diaminobutanoate carboxy-lyase (EC 4.1.1.86), no gene assigned.